MapMan bin: Lipid metabolism > lipid degradation > sphingolipid degradation > ceramidase activities > alkaline ceramidase (TOD1)
Species: Sequoiadendron giganteum
Database: MapMan bin assignment (PLAZA 5.0)
Identifier: 5.7.5.2.3
Parent bin: Lipid metabolism > lipid degradation > sphingolipid degradation > ceramidase activities

Genes assigned to this bin (2):
- SEGI_03374
- SEGI_26395
